Phosphonate and phosphinate metabolism - Salinivibrio proteolyticus
KEGG pathway spro00440
Organism: Salinivibrio proteolyticus (Prokaryotes > Bacteria > other Gammaproteobacteria > Salinivibrio)
The steps and any description are KEGG's general ones. This genome's genes are matched to them by orthology.
Class: Metabolism > Metabolism of other amino acids

[Reactions]
* Demethylphosphinothricin => N-Acetyldemethylphosphinothricin. Demethylphosphinothricin + Acetyl-CoA <=> N-Acetyldemethylphosphinothricin + CoA (R08871, EC 2.3.1.183). Catalysed by phosphinothricin acetyltransferase: N7E60_06295, N7E60_07670.
* L-Phosphinothricin => N-Acetylphosphinothricin. Acetyl-CoA + L-Phosphinothricin <=> CoA + N-Acetylphosphinothricin (R08938, EC 2.3.1.183). Catalysed by phosphinothricin acetyltransferase: N7E60_06295, N7E60_07670.
